Organism: Oryza brachyantha
Source: MapMan bin assignment (PLAZA 5.0)

Monomeric carboxylase (2):
LOC102702377, LOC102722424

MapMan bin: Lipid metabolism > fatty acid biosynthesis > acetyl-CoA carboxylation
Identifier: 5.1.3
Parent bin: Lipid metabolism > fatty acid biosynthesis
Child terms with annotated genes: Lipid metabolism > fatty acid biosynthesis > acetyl-CoA carboxylation > monomeric acetyl-CoA carboxylase (2)
